(S)-3-hydroxy-3-methylglutaryl-CoA degradation in Aramus guarauna

Class: Metabolic intermediate metabolism. Proteins placed by automatic annotation (unreviewed entries).

Sub-pathway: acetoacetate from (S)-3-hydroxy-3-methylglutaryl-CoA
Step 1 of 1: hydroxymethylglutaryl-CoA lyase (EC 4.1.3.4). Genes: Hmgcll1 (ARAGUA_R13730, A0A7L1SIT4), Hmgcl (ARAGUA_R10825, A0A7L1SSG5)
  (3S)-3-hydroxy-3-methylglutaryl-CoA = acetoacetate + acetyl-CoA [RHEA:24404]
